One subsystem of Flavobacterium_frigidarium_A3_bc50_testmultiplegenomes (TheMEMOLab/SalmonMicrobialGenomeAtlas_SMGA), a genome-scale metabolic model of Flavobacterium frigidarium: 4 reactions and 6 genes.

1. Formate Dehydrogenase, EC 1.2.1.2
   Formate + NAD+ → CO2 + NADH  (cytosol)
   Genes: Flavobacterium_frigidarium_A3_bc50__testmultiplegenomes.RAST.CDS.2691

2. glu-L[c]:ferredoxin oxidoreductase (transaminating)
   Oxidized ferredoxin + 2 L-glutamate ⇌ 2-Oxoglutarate + Reduced ferredoxin + L-glutamine  (cytosol)
   Genes: Flavobacterium_frigidarium_A3_bc50__testmultiplegenomes.RAST.CDS.2561

3. Glyoxylate Oxidase
   glyoxylate + H2O + NAD+ → 2 H+ + NADH + oxalate(2-)  (cytosol)
   Genes: Flavobacterium_frigidarium_A3_bc50__testmultiplegenomes.RAST.CDS.3225 or Flavobacterium_frigidarium_A3_bc50__testmultiplegenomes.RAST.CDS.1301

4. Phosphoglycolate Phosphatase, EC 3.1.3.18
   2-phosphonatoglycolate(3-) + H2O → glycolate + phosphate  (cytosol)
   Genes: Flavobacterium_frigidarium_A3_bc50__testmultiplegenomes.RAST.CDS.1185 or Flavobacterium_frigidarium_A3_bc50__testmultiplegenomes.RAST.CDS.2132

Subsystem: Glyoxylate and dicarboxylate metabolism